Transport, Outer Membrane Porin in Actinomadura formosensis NBRC 14204
Subsystem of EMBL GEMs Actinomadura formosensis NBRC 14204, a genome-scale metabolic model of Actinomadura formosensis NBRC 14204. It holds 84 reactions and 2 genes.
The model file names no subsystems; reactions are grouped by the subsystem or pathway that their identifiers have in BiGG, VMH, KEGG or MetaCyc, so a group may be only a fragment of its pathway.

1. (S)-Propane-1,2-diol transport via diffusion (extracellular to periplasm)
   (S)-Propane-1,2-diol [extracellular space] <=> (S)-Propane-1,2-diol [periplasm]

2. LalaDgluMdap (tripeptide) transport via diffusion (extracellular to periplasm)
   L-alanine-D-glutamate-meso-2,6-diaminoheptanedioate [extracellular space] <=> L-alanine-D-glutamate-meso-2,6-diaminoheptanedioate [periplasm]

3. LalaDgluMdapDala (pentapeptide) transport via diffusion (extracellular to periplasm)
   L-alanine-D-glutamate-meso-2,6-diaminoheptanedioate-D-alanine [extracellular space] <=> L-alanine-D-glutamate-meso-2,6-diaminoheptanedioate-D-alanine [periplasm]

4. Acetate transport via diffusion (extracellular to periplasm)
   Acetate [extracellular space] <=> Acetate [periplasm]
   Genes: WP_067803355.1

5. Adenine transport via diffusion (extracellular to periplasm)
   Adenine [extracellular space] <=> Adenine [periplasm]

6. Agmatine transport via diffusion (extracellular to periplasm)
   Agmatine [extracellular space] <=> Agmatine [periplasm]

7. L-alanine transport via diffusion (extracellular to periplasm)
   L-Alanine [extracellular space] <=> L-Alanine [periplasm]

8. AMP transport via diffusion (extracellular to periplasm)
   AMP [extracellular space] <=> AMP [periplasm]

9. GlcNAc-anhMurNAc transport via diffusion (extracellular to periplasm)
   N-Acetyl-D-glucosamine(anhydrous)N-Acetylmuramic acid [extracellular space] <=> N-Acetyl-D-glucosamine(anhydrous)N-Acetylmuramic acid [periplasm]

10. Arsenite transport via diffusion (extracellular to periplasm)
   Arsenite [extracellular space] <=> Arsenite [periplasm]

11. Beta-alanine transport via diffusion (extracellular to periplasm)
   Beta-Alanine [extracellular space] <=> Beta-Alanine [periplasm]

12. Butanesulfonate transport via diffusion (extracellular to periplasm)
   Butanesulfonate [extracellular space] <=> Butanesulfonate [periplasm]
   Genes: WP_067803355.1

13. Butyrate transport via diffusion (extracellular to periplasm)
   Butyrate (n-C4:0) [extracellular space] <=> Butyrate (n-C4:0) [periplasm]
   Genes: WP_067803355.1

14. Calcium (Ca+2) transport via diffusion (extracellular to periplasm), EC 3.6.3.8
   Calcium [extracellular space] <=> Calcium [periplasm]
   Genes: WP_067803355.1

15. Cadmium (Cd+2) transport via diffusion (extracellular to periplasm)
   Cadmium [extracellular space] <=> Cadmium [periplasm]
   Genes: WP_067803355.1

16. Cellobiose transport transport via diffusion extracellular to periplasm
   Cellobiose [extracellular space] <=> Cellobiose [periplasm]
   Genes: WP_067803147.1

17. Cellobiose transport via permease
   Cellobiose [periplasm] => Cellobiose [cytosol]

18. Chloride (Cl-1) transport via diffusion (extracellular to periplasm)
   Chloride [extracellular space] <=> Chloride [periplasm]
   Genes: WP_067803355.1

19. CMP transport via diffusion (extracellular to periplasm)
   CMP [extracellular space] <=> CMP [periplasm]

20. CO2 transport via diffusion (extracellular to periplasm)
   CO2 [extracellular space] <=> CO2 [periplasm]
   Genes: WP_067803355.1

21. Cobalt (Co+2) transport via diffusion (extracellular to periplasm)
   Co2+ [extracellular space] <=> Co2+ [periplasm]
   Genes: WP_067803355.1

22. Copper (Cu+2) transport via diffusion (extracellular to periplasm)
   Cu2+ [extracellular space] <=> Cu2+ [periplasm]
   Genes: WP_067803355.1

23. Copper (Cu+1) transport via diffusion (extracellular to periplasm)
   Cu+ [extracellular space] <=> Cu+ [periplasm]
   Genes: WP_067803355.1

24. DAMP transport via diffusion (extracellular to periplasm)
   DAMP [extracellular space] <=> DAMP [periplasm]

25. D-arabinose transport via diffusion (extracellular to periplasm)
   D Arabinose [extracellular space] <=> D Arabinose [periplasm]
   Genes: WP_067803147.1

26. Decanoate transport via diffusion (extracellular to periplasm)
   Decanoate (n-C10:0) [extracellular space] <=> Decanoate (n-C10:0) [periplasm]

27. DCMP transport via diffusion (extracellular to periplasm)
   DCMP [extracellular space] <=> DCMP [periplasm]

28. DGMP transport via diffusion (extracellular to periplasm)
   DGMP [extracellular space] <=> DGMP [periplasm]

29. Deoxyguanosine transport via diffusion (extracellular to periplasm)
   Deoxyguanosine [extracellular space] <=> Deoxyguanosine [periplasm]

30. D-lactate transport via diffusion (extracellular to periplasm)
   D-Lactate [extracellular space] <=> D-Lactate [periplasm]

31. D-serine transport via diffusion (extracellular to periplasm)
   D-Serine [extracellular space] <=> D-Serine [periplasm]

32. DTMP transport via diffusion (extracellular to periplasm)
   DTMP [extracellular space] <=> DTMP [periplasm]

33. Ethanol transport via diffusion (extracellular to periplasm)
   Ethanol [extracellular space] <=> Ethanol [periplasm]
   Genes: WP_067803355.1

34. Iron (II) transport via diffusion (extracellular to periplasm)
   Fe2+ [extracellular space] <=> Fe2+ [periplasm]
   Genes: WP_067803355.1

35. Iron (III) transport via diffusion (extracellular to periplasm)
   Fe3+ [extracellular space] <=> Fe3+ [periplasm]
   Genes: WP_067803355.1

36. Formate transport via diffusion (extracellular to periplasm)
   Formate [extracellular space] <=> Formate [periplasm]
   Genes: WP_067803355.1

37. D-galacturonate transport via diffusion (extracellular to periplasm)
   D-Galacturonate [extracellular space] <=> D-Galacturonate [periplasm]
   Genes: WP_067803355.1

38. Glucose transport via diffusion (extracellular to periplasm)
   D-Glucose [extracellular space] <=> D-Glucose [periplasm]

39. D-glucuronat transport via diffusion (extracellular to periplasm)
   D-Glucuronate [extracellular space] <=> D-Glucuronate [periplasm]
   Genes: WP_067803355.1

40. L-glutamate transport via diffusion (extracellular to periplasm)
   L-Glutamate [extracellular space] <=> L-Glutamate [periplasm]

41. Glycerol transport via diffusion (extracellular to periplasm)
   Glycerol [extracellular space] <=> Glycerol [periplasm]
   Genes: WP_067803355.1

42. Glycine transport via diffusion (extracellular to periplasm)
   Glycine [extracellular space] <=> Glycine [periplasm]

43. GMP transport via diffusion (extracellular to periplasm)
   GMP [extracellular space] <=> GMP [periplasm]

44. Guanosine transport via diffusion (extracellular to periplasm)
   Guanosine [extracellular space] <=> Guanosine [periplasm]

45. Glutathione transport via diffusion (extracellular to periplasm)
   Reduced glutathione [extracellular space] <=> Reduced glutathione [periplasm]

46. H2O transport via diffusion (extracellular to periplasm)
   H2O [extracellular space] <=> H2O [periplasm]
   Genes: WP_067803355.1 (can also be spontaneous)

47. Hydrogen transport via diffusion (extracellular to periplasm)
   H2 [extracellular space] <=> H2 [periplasm]
   Genes: WP_067803355.1

48. L-histidine transport via diffusion (extracellular to periplasm)
   L-Histidine [extracellular space] <=> L-Histidine [periplasm]

49. Proton transport via diffusion (extracellular to periplasm)
   H+ [extracellular space] <=> H+ [periplasm]
   Genes: WP_067803355.1

50. Hypoxanthine transport via diffusion (extracellular to periplasm)
   Hypoxanthine [extracellular space] <=> Hypoxanthine [periplasm]
   Genes: WP_067803355.1

51. L-isoleucine transport via diffusion (extracellular to periplasm)
   L-Isoleucine [extracellular space] <=> L-Isoleucine [periplasm]
   Genes: WP_067803355.1

52. IMP transport via diffusion (extracellular to periplasm)
   IMP [extracellular space] <=> IMP [periplasm]

53. Isethionate transport via diffusion (extracellular to periplasm)
   Isethionic acid [extracellular space] <=> Isethionic acid [periplasm]
   Genes: WP_067803355.1

54. Potassium transport via diffusion (extracellular to periplasm)
   Potassium [extracellular space] <=> Potassium [periplasm]
   Genes: WP_067803355.1

55. L-leucine transport via diffusion (extracellular to periplasm)
   L-Leucine [extracellular space] <=> L-Leucine [periplasm]
   Genes: WP_067803355.1

56. L-lactate transport via diffusion (extracellular to periplasm)
   L-Lactate [extracellular space] <=> L-Lactate [periplasm]

57. L-lysine transport via diffusion (extracellular to periplasm)
   L-Lysine [extracellular space] <=> L-Lysine [periplasm]
   Genes: WP_067803355.1

58. Methanol transport via diffusion (extracellular to periplasm)
   Methanol [extracellular space] <=> Methanol [periplasm]
   Genes: WP_067803355.1

59. Magnesium (Mg+2) transport via diffusion (extracellular to periplasm)
   Magnesium [extracellular space] <=> Magnesium [periplasm]
   Genes: WP_067803355.1

60. Manganese (Mn+2) transport via diffusion (extracellular to periplasm)
   Mn2+ [extracellular space] <=> Mn2+ [periplasm]
   Genes: WP_067803355.1

61. Molybdate transport via diffusion (extracellular to periplasm)
   Molybdate [extracellular space] <=> Molybdate [periplasm]
   Genes: WP_067803355.1

62. Nitrious oxide transport via diffusion (extracellular to periplasm)
   Nitrous oxide [extracellular space] <=> Nitrous oxide [periplasm]

63. Sodium transport via diffusion (extracellular to periplasm)
   Sodium [extracellular space] <=> Sodium [periplasm]
   Genes: WP_067803355.1

64. Ammonia transport via diffusion (extracellular to periplasm)
   Ammonium [extracellular space] <=> Ammonium [periplasm]
   Genes: WP_067803355.1 (can also be spontaneous)

65. Nickel transport via diffusion (extracellular to periplasm)
   Nickel [extracellular space] <=> Nickel [periplasm]
   Genes: WP_067803355.1

66. Nitrite transport via diffusion (extracellular to periplasm)
   Nitrite [extracellular space] <=> Nitrite [periplasm]
   Genes: WP_067803355.1

67. Nitrate transport via diffusion (extracellular to periplasm)
   Nitrate [extracellular space] <=> Nitrate [periplasm]
   Genes: WP_067803355.1

68. Octanoate transport via diffusion (extracellular to periplasm)
   Octanoate (n-C8:0) [extracellular space] <=> Octanoate (n-C8:0) [periplasm]

69. Phosphate transport via diffusion (extracellular to periplasm)
   Phosphate [extracellular space] <=> Phosphate [periplasm]
   Genes: WP_067803355.1

70. Propionate transport via diffusion
   Propionate (n-C3:0) [extracellular space] <=> Propionate (n-C3:0) [periplasm]
   Genes: WP_067803355.1

71. L-Prolinylglycine transport via diffusion (extracellular to periplasm)
   L-Prolinylglycine [extracellular space] <=> L-Prolinylglycine [periplasm]

72. Pyruvate transport via diffusion (extracellular to periplasm)
   Pyruvate [extracellular space] <=> Pyruvate [periplasm]
   Genes: WP_067803355.1

73. Ribose transport via diffusion (extracellular to periplasm)
   D-Ribose [extracellular space] <=> D-Ribose [periplasm]

74. Sulfate transport via diffusion (extracellular to periplasm)
   Sulfate [extracellular space] <=> Sulfate [periplasm]
   Genes: WP_067803355.1

75. Spermidine transport via diffusion (extracellular to periplasm)
   Spermidine [extracellular space] <=> Spermidine [periplasm]

76. D-tartrate transport via diffusion (extracellular to periplasm)
   D-tartrate [extracellular space] <=> D-tartrate [periplasm]

77. Taurine transport via diffusion (extracellular to periplasm)
   Taurine [extracellular space] <=> Taurine [periplasm]
   Genes: WP_067803355.1

78. Thymidine transport via diffusion (extracellular to periplasm)
   Thymidine [extracellular space] <=> Thymidine [periplasm]

79. UMP transport via diffusion (extracellular to periplasm)
   UMP [extracellular space] <=> UMP [periplasm]

80. Uracil transport via diffusion (extracellular to periplasm)
   Uracil [extracellular space] <=> Uracil [periplasm]

81. L-valine transport via diffusion (extracellular to periplasm)
   L-Valine [extracellular space] <=> L-Valine [periplasm]
   Genes: WP_067803355.1

82. XMP transport via diffusion (extracellular to periplasm)
   Xanthosine 5'-phosphate [extracellular space] <=> Xanthosine 5'-phosphate [periplasm]

83. Xanthosine transport via diffusion (extracellular to periplasm)
   Xanthosine [extracellular space] <=> Xanthosine [periplasm]

84. Zinc (Zn+2) transport via diffusion (extracellular to periplasm)
   Zinc [extracellular space] <=> Zinc [periplasm]
   Genes: WP_067803355.1

Genes: WP_067803355.1, WP_067803147.1